Na+-translocating NADH dehydrogenase in Salinimicrobium tongyeongense HN-2-9-2

Genome GCF_026109735.1 (Bacteroidota); 6 of 7 orthologous groups present.

- NqrA, Na+-transporting NADH:ubiquinone oxidoreductase, subunit NqrA (COG1726; EC 7.2.1.1): JRG66_RS03250 (WP_265164314.1, 448 aa)
  a ubiquinone + n Na(+)(in) + NADH + H(+) = a ubiquinol + n Na(+)(out) + NAD(+)
- NqrB, Na+-transporting NADH:ubiquinone oxidoreductase, subunit NqrB (COG1805; EC 7.2.1.1): JRG66_RS03245 (WP_265164313.1, 394 aa)
  a ubiquinone + n Na(+)(in) + NADH + H(+) = a ubiquinol + n Na(+)(out) + NAD(+)
- NqrC, Na+-transporting NADH:ubiquinone oxidoreductase, subunit NqrC (COG2869; EC 7.2.1.1): JRG66_RS03240 (WP_265164312.1, 247 aa)
  a ubiquinone + n Na(+)(in) + NADH + H(+) = a ubiquinol + n Na(+)(out) + NAD(+)
- NqrD, Na+-transporting NADH:ubiquinone oxidoreductase, subunit NqrD (COG1347; EC 7.2.1.1): JRG66_RS03235 (WP_265164311.1, 252 aa)
  a ubiquinone + n Na(+)(in) + NADH + H(+) = a ubiquinol + n Na(+)(out) + NAD(+)
- NqrE, Na+-transporting NADH:ubiquinone oxidoreductase, subunit NqrE (COG2209; EC 7.2.1.1): JRG66_RS03230 (WP_265164310.1, 204 aa)
  a ubiquinone + n Na(+)(in) + NADH + H(+) = a ubiquinol + n Na(+)(out) + NAD(+)
- NqrF, Na+-transporting NADH:ubiquinone oxidoreductase, subunit NqrF (COG2871; EC 7.2.1.1): JRG66_RS03225 (WP_265164309.1, 429 aa)
  a ubiquinone + n Na(+)(in) + NADH + H(+) = a ubiquinol + n Na(+)(out) + NAD(+)
Not found in this genome: NqrM (COG2991)
